Membrane bioenergetics in Thermobispora bispora DSM 43833
Subsystem of EMBL GEMs Thermobispora bispora DSM 43833, a genome-scale metabolic model of Thermobispora bispora DSM 43833. It holds 3 reactions and 3 genes.
The model file names no subsystems; reactions are grouped by the subsystem or pathway that their identifiers have in BiGG, VMH, KEGG or MetaCyc, so a group may be only a fragment of its pathway.

- FMN + H+ + NADPH => NADP+ + Flavin mononucleotide reduced in the cytosol. FMN reductase  NADPH dependent, no gene assigned.
- 2 H+ [cytosol] + 0.5 O2 [cytosol] + Menaquinol 7 [cytosol] => H2O [cytosol] + 2 H+ [extracellular space] + Menaquinone 7 [cytosol]. Menaquinol oxidase  71 protons, encoded by WP_013132982.1 and WP_013132983.1.
- H+ + NADH + Menaquinone 7 => NAD+ + Menaquinol 7 in the cytosol. NADH dehydrogenase  Menaquinone 7  no proton, encoded by WP_013131765.1.

Genes: WP_013132982.1, WP_013132983.1, WP_013131765.1